A KEGG organism pathway
Organism: Nannochloropsis gaditana (Eukaryotes > Protists > Stramenopiles > Eustigmatophytes)
Genes are placed on KEGG's reference pathway by orthology. The organism may not use every step.

Reactions
* S-Adenosylmethioninamine => 5'-Methylthioadenosine. S-Adenosylmethioninamine + Putrescine <=> 5'-Methylthioadenosine + Spermidine (R01920, EC 2.5.1.16). Catalysed by spermidine synthase: SRM (NGA_0519620).
* 5-Methylthio-D-ribose => S-Methyl-5-thio-D-ribose 1-phosphate. ATP + 5-Methylthio-D-ribose <=> ADP + S-Methyl-5-thio-D-ribose 1-phosphate (R04143, EC 2.7.1.100). Catalysed by 5-methylthioribose kinase: MTNA (NGA_0593700).
* 1,2-Dihydroxy-5-(methylthio)pent-1-en-3-one => 4-Methylthio-2-oxobutanoic acid. 1,2-Dihydroxy-5-(methylthio)pent-1-en-3-one + Oxygen <=> 4-Methylthio-2-oxobutanoic acid + Formate (R07364, EC 1.13.11.54). Catalysed by 1,2-dihydroxy-3-keto-5-methylthiopentene dioxygenase: MTND (NGA_0085400).
* O-Succinyl-L-homoserine => L-Cystathionine. O-Succinyl-L-homoserine + L-Cysteine <=> L-Cystathionine + Succinate (R03260, EC 2.5.1.48). Catalysed by cystathionine gamma-synthase: METB (NGA_0577320).
* L-Cystathionine => L-Homocysteine. L-Cystathionine + H2O <=> L-Homocysteine + Ammonia + Pyruvate (R01286, EC 4.4.1.13). Catalysed by kynurenine---oxoglutarate transaminase / cysteine-S-conjugate beta-lyase / glutamine---phenylpyruvate transaminase: CCBL (NGA_0728200).
* O-Acetyl-L-serine + Hydrogen sulfide => L-Cysteine. O-Acetyl-L-serine + Hydrogen sulfide <=> L-Cysteine + Acetate (R00897, EC 2.5.1.47). Catalysed by O-acetylhomoserine/O-acetylserine sulfhydrylase: METY (NGA_0455600).
* 1,2-Dihydroxy-5-(methylthio)pent-1-en-3-one => 3-(Methylthio)propanoate. 1,2-Dihydroxy-5-(methylthio)pent-1-en-3-one + Oxygen <=> 3-(Methylthio)propanoate + Formate + CO (R07363, EC 1.13.11.53). Catalysed by 1,2-dihydroxy-3-keto-5-methylthiopentene dioxygenase: MTND.
* L-Homocysteine => L-Methionine. S-Methyl-L-methionine + L-Homocysteine <=> 2 L-Methionine (R11063, EC 2.1.1.10). Catalysed by homocysteine S-methyltransferase: MMUM (NGA_2031100).
* O-Acetyl-L-homoserine => L-Homocysteine. O-Acetyl-L-homoserine + Thiosulfate + Thioredoxin + H+ <=> L-Homocysteine + Sulfite + Thioredoxin disulfide + Acetate (R02026). Catalysed by cystathionine gamma-synthase: METB.
* O-Acetyl-L-homoserine => L-Cystathionine. O-Acetyl-L-homoserine + L-Cysteine <=> L-Cystathionine + Acetate (R03217, EC 2.5.1.48). Catalysed by cystathionine gamma-synthase: METB.
* O-Succinyl-L-homoserine => 2-Oxobutanoate. O-Succinyl-L-homoserine + H2O <=> 2-Oxobutanoate + Succinate + Ammonia (R00999, EC 2.5.1.48). Catalysed by cystathionine gamma-synthase: METB.
* 2-Oxobutanoate <=> (S)-2-Aminobutanoate. (S)-2-Aminobutanoate + 2-Oxoglutarate <=> 2-Oxobutanoate + L-Glutamate (R10991, EC 2.6.1.42). Catalysed by branched-chain amino acid aminotransferase: ILVE (NGA_0392400).
* gamma-L-Glutamyl-L-2-aminobutyrate => Ophthalmate. ATP + gamma-L-Glutamyl-L-2-aminobutyrate + Glycine <=> ADP + Orthophosphate + Ophthalmate (R10994, EC 6.3.2.3). Catalysed by glutathione synthase: NGA_2043800.
* O-Succinyl-L-homoserine => L-Homocysteine. O-Succinyl-L-homoserine + Hydrogen sulfide <=> L-Homocysteine + Succinate (R01288, EC 2.5.1.48). Catalysed by cystathionine gamma-synthase: METB.
* L-Cysteine <=> Pyruvate. L-Cysteine + H2O <=> Hydrogen sulfide + Pyruvate + Ammonia (R00782, EC 4.4.1.13). Catalysed by kynurenine---oxoglutarate transaminase / cysteine-S-conjugate beta-lyase / glutamine---phenylpyruvate transaminase: CCBL.
* L-Cystine => Thiocysteine. L-Cystine + H2O <=> Pyruvate + Ammonia + Thiocysteine (R02408, EC 4.4.1.13). Catalysed by kynurenine---oxoglutarate transaminase / cysteine-S-conjugate beta-lyase / glutamine---phenylpyruvate transaminase: CCBL.
* O-Phospho-L-serine <=> 3-Phosphonooxypyruvate. O-Phospho-L-serine + 2-Oxoglutarate <=> 3-Phosphonooxypyruvate + L-Glutamate (R04173, EC 2.6.1.52). Catalysed by phosphoserine aminotransferase: SERC (NGA_0130600).

This pathway is Cysteine and methionine metabolism - Nannochloropsis gaditana.
KEGG pathway ngd00270
Class: Metabolism > Amino acid metabolism
